Organism: Schizosaccharomyces octosporus yFS286. Proteins placed by automatic annotation (unreviewed entries).

Sub-pathway: 2-hydroxy-3-oxobutyl phosphate from D-ribulose 5-phosphate
Step 1 of 1: 3,4-dihydroxy-2-butanone-4-phosphate synthase (EC 4.1.99.12). Genes: SOCG_01389 (S9PPM5)
  D-ribulose 5-phosphate = (2S)-2-hydroxy-3-oxobutyl phosphate + formate + H(+) [RHEA:18457]

Sub-pathway: riboflavin from 2-hydroxy-3-oxobutyl phosphate and 5-amino-6-(D-ribitylamino)uracil
Step 1 of 2: 6,7-dimethyl-8-ribityllumazine synthase (EC 2.5.1.78). Genes: SOCG_03453 (S9PYS0)
  (2S)-2-hydroxy-3-oxobutyl phosphate + 5-amino-6-(D-ribitylamino)uracil = 6,7-dimethyl-8-(1-D-ribityl)lumazine + phosphate + 2 H2O + H(+) [RHEA:26152]

Pathway: riboflavin biosynthesis (cofactor biosynthesis) in Schizosaccharomyces octosporus yFS286.
